Organism: Vagococcus elongatus. Proteins placed by automatic annotation (unreviewed entries).

Member: mannonate dehydratase (EC 4.2.1.8). Genes: uxuA (CBF29_11235, A0A430AN35)
  D-mannonate = 2-dehydro-3-deoxy-D-gluconate + H2O [RHEA:20097]

Pathway: pentose and glucuronate interconversion (carbohydrate metabolism) in Vagococcus elongatus.
